Pyruvate oxidation in Proteiniphilum saccharofermentans M36

Genome GCF_900095135.1 (Bacteroidota); 7 of 10 orthologous groups present.

- AcoB, Pyruvate/2-oxoglutarate/acetoin dehydrogenase complex, dehydrogenase (E1) component, beta subunit (COG0022; EC 1.2.4.1): PSM36_RS05130 (WP_076929417.1, 325 aa), PSM36_RS10710 (WP_076930889.1, 819 aa), PSM36_RS12020 (WP_076932230.1, 333 aa)
  N(6)-[(R)-lipoyl]-L-lysyl-[protein] + pyruvate + H(+) = N(6)-[(R)-S(8)-acetyldihydrolipoyl]-L-lysyl-[protein] + CO2
- AceF, Pyruvate/2-oxoglutarate dehydrogenase complex, dihydrolipoamide acyltransferase (E2) component (COG0508; EC 2.3.1.12): PSM36_RS05135 (WP_076929419.1, 442 aa), PSM36_RS10720 (WP_076930891.1, 448 aa), PSM36_RS12010 (WP_076931098.1, 569 aa), PSM36_RS12015 (WP_076931099.1, 371 aa), PSM36_RS14690 (WP_076931552.1, 449 aa)
  N(6)-[(R)-dihydrolipoyl]-L-lysyl-[protein] + acetyl-CoA = N(6)-[(R)-S(8)-acetyldihydrolipoyl]-L-lysyl-[protein] + CoA
- PorA, Pyruvate:ferredoxin oxidoreductase or related 2-oxoacid:ferredoxin oxidoreductase, alpha subunit (COG0674; EC 1.2.7.1): PSM36_RS02825 (WP_076928695.1, 1194 aa), PSM36_RS03510 (WP_076928903.1, 360 aa), PSM36_RS11430 (WP_076930998.1, 621 aa)
  2 oxidized [2Fe-2S]-[ferredoxin] + pyruvate + CoA = 2 reduced [2Fe-2S]-[ferredoxin] + acetyl-CoA + CO2 + H(+)
- PorB, Pyruvate:ferredoxin oxidoreductase or related 2-oxoacid:ferredoxin oxidoreductase, beta subunit (COG1013; EC 1.2.7.1): PSM36_RS02825 (WP_076928695.1, 1194 aa), PSM36_RS03515 (WP_076928906.1, 253 aa), PSM36_RS11435 (WP_076930999.1, 349 aa)
  2 oxidized [2Fe-2S]-[ferredoxin] + pyruvate + CoA = 2 reduced [2Fe-2S]-[ferredoxin] + acetyl-CoA + CO2 + H(+)
- PorG, Pyruvate:ferredoxin oxidoreductase or related 2-oxoacid:ferredoxin oxidoreductase, gamma subunit (COG1014; EC 1.2.7.1): PSM36_RS02825 (WP_076928695.1, 1194 aa), PSM36_RS03520 (WP_076928909.1, 184 aa), PSM36_RS04750 (WP_076929324.1, 191 aa), PSM36_RS11430 (WP_076930998.1, 621 aa)
  2 oxidized [2Fe-2S]-[ferredoxin] + pyruvate + CoA = 2 reduced [2Fe-2S]-[ferredoxin] + acetyl-CoA + CO2 + H(+)
- AcoA, TPP-dependent pyruvate or acetoin dehydrogenase subunit alpha (COG1071; EC 1.2.4.1): PSM36_RS05125 (WP_076929414.1, 369 aa), PSM36_RS10710 (WP_076930889.1, 819 aa), PSM36_RS12025 (WP_313381011.1, 315 aa)
  N(6)-[(R)-lipoyl]-L-lysyl-[protein] + pyruvate + H(+) = N(6)-[(R)-S(8)-acetyldihydrolipoyl]-L-lysyl-[protein] + CO2
- PflD, Pyruvate-formate lyase (COG1882; EC 2.3.1.54): PSM36_RS05775 (WP_076932090.1, 787 aa), PSM36_RS09565 (WP_076930713.1, 746 aa)
  formate + acetyl-CoA = pyruvate + CoA
Not found in this genome: PorD (COG1144), AceE (COG2609), PDC1 (COG3961)
